Organism: Liquorilactobacillus hordei DSM 19519. Proteins placed by automatic annotation (unreviewed entries).

Other members. Genes: lspA (FC92_GL000195, A0A0R1MP05)

Pathway: lipoprotein biosynthesis (signal peptide cleavage) (protein modification) in Liquorilactobacillus hordei DSM 19519.
